Pathway: Pyrimidine metabolism - Spiroplasma sabaudiense
KEGG pathway ssab00240
Organism: Spiroplasma sabaudiense (Prokaryotes > Bacteria > Mycoplasmatota > Spiroplasma)
The steps and any description are KEGG's general ones. This genome's genes are matched to them by orthology.
Only part of this genome's gene assignments is listed here.
Class: Metabolism > Nucleotide metabolism

Pyrimidine ribonucleotide biosynthesis, UMP => UDP/UTP,CDP/CTP (module M00052, partly present):
(1) UMP <=> UDP. ATP + UMP <=> ADP + UDP (R00158, EC 2.7.4.22). Catalysed by uridylate kinase: pyrH (SSABA_v1c02220).
(2) UDP <=> UTP. Reaction R00156.
(3) UTP => CTP. ATP + UTP + Ammonia <=> ADP + Orthophosphate + CTP (R00571, EC 6.3.4.2). Catalysed by CTP synthase: pyrG (SSABA_v1c08220). Alternatively: ATP + UTP + L-Glutamine + H2O <=> ADP + Orthophosphate + CTP + L-Glutamate (R00573, EC 6.3.4.2). Catalysed by CTP synthase: pyrG.
(4) CTP <=> CDP. Reaction R00570.

Further reactions:
UDP => dUDP. dUDP + Thioredoxin disulfide + H2O <=> Thioredoxin + UDP (R02018, EC 1.17.4.1). Catalysed by ribonucleoside-diphosphate reductase alpha chain: nrdA (SSABA_v1c00820).
dUMP => dTMP. dUMP + 5,10-Methylenetetrahydrofolate <=> Dihydrofolate + dTMP (R02101, EC 2.1.1.45). Catalysed by thymidylate synthase: thyA (SSABA_v1c05870).
dTMP => dTDP. ATP + dTMP <=> ADP + dTDP (R02094, EC 2.7.4.9). Catalysed by dTMP kinase: tmk (SSABA_v1c00090).
Uracil => UMP. UMP + Diphosphate <=> Uracil + 5-Phospho-alpha-D-ribose 1-diphosphate (R00966, EC 2.4.2.9). Catalysed by uracil phosphoribosyltransferase: upp (SSABA_v1c00460).
Uridine => UMP. ATP + Uridine <=> ADP + UMP (R00964, EC 2.7.1.48). Catalysed by uridine kinase: udk (SSABA_v1c05350).
Uridine => UMP. UTP + Uridine <=> UDP + UMP (R00967). Catalysed by uridine kinase: udk.
Uridine => UMP. GTP + Uridine <=> GDP + UMP (R00968, EC 2.7.1.48). Catalysed by uridine kinase: udk.
Uridine => UMP. ITP + Uridine <=> IDP + UMP (R00970). Catalysed by uridine kinase: udk.
Uridine <=> Uracil. Uridine + Orthophosphate <=> Uracil + alpha-D-Ribose 1-phosphate (R01876, EC 2.4.2.2). Catalysed by pyrimidine-nucleoside phosphorylase: deoA (SSABA_v1c05840).
Uridine => UMP. dGTP + Uridine <=> dGDP + UMP (R01880). Catalysed by uridine kinase: udk.
Uridine => UMP. dTTP + Uridine <=> dTDP + UMP (R02097). Catalysed by uridine kinase: udk.
Uridine => UMP. dCTP + Uridine <=> dCDP + UMP (R02327). Catalysed by uridine kinase: udk.
Uridine => UMP. dUTP + Uridine <=> dUDP + UMP (R02332). Catalysed by uridine kinase: udk.
dUMP => dUDP. ATP + dUMP <=> ADP + dUDP (R02098, EC 2.7.4.9). Catalysed by dTMP kinase: tmk.
Deoxyuridine => dUMP. ATP + Deoxyuridine <=> ADP + dUMP (R02099, EC 2.7.1.21). Catalysed by thymidine kinase: tdk (SSABA_v1c08170).
Deoxyuridine <=> Uracil. Deoxyuridine + Orthophosphate <=> Uracil + 2-Deoxy-D-ribose 1-phosphate (R02484, EC 2.4.2.2). Catalysed by pyrimidine-nucleoside phosphorylase: deoA.
Thymidine => dTMP. ATP + Thymidine <=> ADP + dTMP (R01567, EC 2.7.1.21). Catalysed by thymidine kinase: tdk.
Thymidine <=> Thymine + 2-Deoxy-D-ribose 1-phosphate. Thymidine + Orthophosphate <=> Thymine + 2-Deoxy-D-ribose 1-phosphate (R01570, EC 2.4.2.2). Catalysed by pyrimidine-nucleoside phosphorylase: deoA.
UTP => dUTP. UTP + Formate <=> dUTP + CO2 + H2O (R11635, EC 1.1.98.6). Catalysed by ribonucleoside-triphosphate reductase (formate): nrdD (SSABA_v1c06150).
Cytosine <=> Cytidine. Cytidine + Orthophosphate <=> Cytosine + alpha-D-Ribose 1-phosphate (R02296, EC 2.4.2.2). Catalysed by pyrimidine-nucleoside phosphorylase: deoA.
Cytidine => CMP. ATP + Cytidine <=> ADP + CMP (R00513, EC 2.7.1.48). Catalysed by uridine kinase: udk.
Cytidine => CMP. UTP + Cytidine <=> UDP + CMP (R00516). Catalysed by uridine kinase: udk.
CMP <=> CDP. ATP + CMP <=> ADP + CDP (R00512, EC 2.7.4.25). Catalysed by CMP/dCMP kinase: cmk (SSABA_v1c02520).
CDP => dCDP. dCDP + Thioredoxin disulfide + H2O <=> Thioredoxin + CDP (R02024, EC 1.17.4.1). Catalysed by ribonucleoside-diphosphate reductase alpha chain: nrdA.
dCMP => dUMP. dCMP + H2O <=> dUMP + Ammonia (R01663, EC 3.5.4.12). Catalysed by dCMP deaminase: comEB (SSABA_v1c05910).
Deoxycytidine => dCMP. ATP + Deoxycytidine <=> ADP + dCMP (R01666, EC 2.7.1.74). Catalysed by deoxyadenosine/deoxycytidine kinase: SSABA_v1c05500.
dCMP <=> dCDP. ATP + dCMP <=> ADP + dCDP (R01665, EC 2.7.4.25). Catalysed by CMP/dCMP kinase: cmk.
Deoxycytidine => Deoxyuridine. Deoxycytidine + H2O <=> Deoxyuridine + Ammonia (R02485, EC 3.5.4.5). Catalysed by cytidine deaminase: cdd (SSABA_v1c03160).
Cytidine => CMP. GTP + Cytidine <=> GDP + CMP (R00517, EC 2.7.1.48). Catalysed by uridine kinase: udk.
Cytidine => CMP. dATP + Cytidine <=> dADP + CMP (R01548). Catalysed by uridine kinase: udk.
Cytidine => Uridine. Cytidine + H2O <=> Uridine + Ammonia (R01878, EC 3.5.4.5). Catalysed by cytidine deaminase: cdd.
Cytidine => CMP. dGTP + Cytidine <=> dGDP + CMP (R02091). Catalysed by uridine kinase: udk.
Cytidine => CMP. dCTP + Cytidine <=> dCDP + CMP (R02371). Catalysed by uridine kinase: udk.
Cytidine => CMP. dUTP + Cytidine <=> dUDP + CMP (R02372). Catalysed by uridine kinase: udk.
CTP => dCTP. CTP + Formate <=> dCTP + CO2 + H2O (R11636, EC 1.1.98.6). Catalysed by ribonucleoside-triphosphate reductase (formate): nrdD.
2',3'-Cyclic UMP => 3'-UMP. 2',3'-Cyclic UMP + H2O <=> 3'-UMP (R03538, EC 3.1.4.16). Catalysed by 2',3'-cyclic-nucleotide 2'-phosphodiesterase: ymdB (SSABA_v1c06440).
2',3'-Cyclic CMP => 3'-CMP. 2',3'-Cyclic CMP + H2O <=> 3'-CMP (R03929, EC 3.1.4.16). Catalysed by 2',3'-cyclic-nucleotide 2'-phosphodiesterase: ymdB.
